Pathway: Phosphonate and phosphinate metabolism - Pezoporus occidentalis (night parrot)
KEGG pathway pocc00440
Organism: Pezoporus occidentalis (night parrot) (Eukaryotes > Animals > Birds > Psittaciformes)
Projected from a reference pathway through KEGG orthologs, so not all of it need apply to this organism.
Only part of this genome's gene assignments is listed here.
Class: Metabolism > Metabolism of other amino acids

## Reactions
- 2-Aminoethylphosphonate => CMP-2-aminoethylphosphonate. CTP + 2-Aminoethylphosphonate <=> Diphosphate + CMP-2-aminoethylphosphonate (R04247, EC 2.7.7.14). Catalysed by ethanolamine-phosphate cytidylyltransferase: PCYT2 (134167612).
- CMP-2-aminoethylphosphonate => Diacylglyceryl-2-aminoethylphosphonate. CMP-2-aminoethylphosphonate + 1,2-Diacyl-sn-glycerol <=> CMP + Diacylglyceryl-2-aminoethylphosphonate (R04920, EC 2.7.8.1). Catalysed by choline/ethanolamine phosphotransferase: CEPT1 (134166840).
- N-Trimethyl-2-aminoethylphosphonate => CMP-N-trimethyl-2-aminoethylphosphonate. CTP + N-Trimethyl-2-aminoethylphosphonate <=> Diphosphate + CMP-N-trimethyl-2-aminoethylphosphonate (R02590, EC 2.7.7.15). Catalysed by choline-phosphate cytidylyltransferase: PCYT1B (134158295), PCYT1A (134168905).
- CMP-N-trimethyl-2-aminoethylphosphonate => Diacylglyceryl-N-trimethyl-2-aminoethylphosphonate. CMP-N-trimethyl-2-aminoethylphosphonate + 1,2-Diacyl-sn-glycerol <=> CMP + Diacylglyceryl-N-trimethyl-2-aminoethylphosphonate (R04922, EC 2.7.8.2). Catalysed by choline/ethanolamine phosphotransferase: CEPT1.
